1,4-dihydroxy-2-naphthoate biosynthesis in Vagococcus hydrophili

Class: Quinol/quinone metabolism. Proteins placed by automatic annotation (unreviewed entries).

Sub-pathway: 1,4-dihydroxy-2-naphthoate from chorismate
Step 2 of 7: 2-succinyl-5-enolpyruvyl-6-hydroxy-3-cyclohexene-1-carboxylic-acid synthase (EC 2.2.1.9). Genes: menD (G7082_12465, A0A6G8AW72)
  isochorismate + 2-oxoglutarate + H(+) = 5-enolpyruvoyl-6-hydroxy-2-succinyl-cyclohex-3-ene-1-carboxylate + CO2 [RHEA:25593]
Step 5 of 7: o-succinylbenzoate--CoA ligase (EC 6.2.1.26). Genes: menE (G7082_12475, A0A6G8AW02)
  2-succinylbenzoate + ATP + CoA = 2-succinylbenzoyl-CoA + AMP + diphosphate [RHEA:17009]
Step 6 of 7: 1,4-dihydroxy-2-naphthoyl-CoA synthase (EC 4.1.3.36). Genes: menB (G7082_12480, A0A6G8AWA7)
  2-succinylbenzoyl-CoA + H(+) = 1,4-dihydroxy-2-naphthoyl-CoA + H2O [RHEA:26562]

Not placed at a step:
Other members. Genes: menC (G7082_12460, A0A6G8AWB8)
